One subsystem of EMBL GEMs Methylobacter tundripaludum SV96, a genome-scale metabolic model of Methylobacter tundripaludum SV96: 32 reactions and 29 genes.
The model file names no subsystems; reactions are grouped by the subsystem or pathway that their identifiers have in BiGG, VMH, KEGG or MetaCyc, so a group may be only a fragment of its pathway.

1. Acetylornithine deacetylase, EC 3.5.1.16
   N2-Acetyl-L-ornithine + H2O => Acetate + Ornithine  (cytosol)

2. Ornithine carbamoyltransferase, EC 2.1.3.3
   Carbamoyl phosphate + Ornithine <=> L-Citrulline + H+ + Phosphate  (cytosol)
   Genes: WP_006889963.1

3. Argininosuccinate synthase, EC 6.3.4.5
   L-Aspartate + ATP + L-Citrulline => AMP + N(omega)-(L-Arginino)succinate + H+ + Diphosphate  (cytosol)
   Genes: WP_006890378.1

4. Argininosuccinate lyase, EC 4.3.2.1
   N(omega)-(L-Arginino)succinate <=> L-Arginine + Fumarate  (cytosol)
   Genes: WP_006891804.1

5. Arginine decarboxylase, EC 4.1.1.19
   L-Arginine + H+ => Agmatine + CO2  (cytosol)
   Genes: WP_006890917.1

6. Ornithine cyclodeaminase, EC 4.3.1.12
   Ornithine => Ammonium + L-Proline  (cytosol)
   Genes: WP_006889832.1

7. Proline dehydrogenase, EC 1.5.99.8
   FAD + L-Proline => 1-Pyrroline-5-carboxylate + FADH2 + H+  (cytosol)
   Genes: WP_006892941.1

8. 1-pyrroline-5-carboxylate dehydrogenase, EC 1.5.1.12
   1-Pyrroline-5-carboxylate + 2 H2O + NAD+ => L-Glutamate + H+ + NADH  (cytosol)
   Genes: WP_006892941.1

9. N-acetylglutamate synthase, EC 2.3.1.1
   Acetyl-CoA + L-Glutamate => N-Acetyl-L-glutamate + CoA + H+  (cytosol)
   Genes: WP_006889301.1 or WP_006889969.1

10. Acetylglutamate kinase, EC 2.7.2.8
   N-Acetyl-L-glutamate + ATP => N-Acetyl-L-glutamyl 5-phosphate + ADP  (cytosol)
   Genes: WP_040580197.1

11. N-acetyl-g-glutamyl-phosphate reductase, EC 1.2.1.38
   N-Acetyl-L-glutamate 5-semialdehyde + NADP+ + Phosphate <=> N-Acetyl-L-glutamyl 5-phosphate + H+ + NADPH  (cytosol)
   Genes: WP_006892746.1

12. Acetylornithine transaminase, EC 2.6.1.11
   N2-Acetyl-L-ornithine + 2-Oxoglutarate <=> N-Acetyl-L-glutamate 5-semialdehyde + L-Glutamate  (cytosol)
   Genes: WP_006889962.1

13. Glutamate 5-kinase, EC 2.7.2.11
   ATP + L-Glutamate => ADP + L-Glutamate 5-phosphate  (cytosol)
   Genes: WP_006890849.1

14. Glutamate-5-semialdehyde dehydrogenase, EC 1.2.1.41
   L-Glutamate 5-phosphate + H+ + NADPH => L-Glutamate 5-semialdehyde + NADP+ + Phosphate  (cytosol)
   Genes: WP_050897768.1

15. L-glutamate 5-semialdehyde dehydratase (spontaneous)
   L-Glutamate 5-semialdehyde => 1-Pyrroline-5-carboxylate + H+ + H2O  (cytosol)
   Genes: none (spontaneous)

16. Pyrroline-5-carboxylate reductase, EC 1.5.1.2
   1-Pyrroline-5-carboxylate + 2 H+ + NADPH => NADP+ + L-Proline  (cytosol)
   Genes: WP_006890733.1

17. 2-keto-4-methylthiobutyrate transamination, EC 2.6.1.5, 2.6.1.57
   L-Glutamate + 2-keto-4-methylthiobutyrate => 2-Oxoglutarate + L-Methionine  (cytosol)
   Genes: WP_006893092.1

18. 4-aminobutyrate transaminase, EC 2.6.1.19
   4-Aminobutanoate + 2-Oxoglutarate => L-Glutamate + Succinic semialdehyde  (cytosol)
   Genes: WP_006889962.1

19. Succinate-semialdehyde dehydrogenase (NAD), EC 1.2.1.24
   H2O + NAD+ + Succinic semialdehyde => 2 H+ + NADH + Succinate  (cytosol)
   Genes: WP_006890919.1 or WP_006893614.1

20. Succinate-semialdehyde dehydrogenase (NADP), EC 1.2.1.79
   H2O + NADP+ + Succinic semialdehyde => 2 H+ + NADPH + Succinate  (cytosol)
   Genes: WP_006893614.1

21. Ornithine transaminase, EC 2.6.1.13
   2-Oxoglutarate + Ornithine => L-Glutamate + L-Glutamate 5-semialdehyde  (cytosol)
   Genes: WP_006889889.1

22. Putrescine Transaminase, EC 2.6.1.82
   2-Oxoglutarate + Putrescine => 4-Aminobutanal + L-Glutamate  (cytosol)
   Genes: WP_006889889.1

23. Adenosylmethionine decarboxylase, EC 4.1.1.50
   S-Adenosyl-L-methionine + H+ => S-Adenosylmethioninamine + CO2  (cytosol)
   Genes: WP_006890937.1

24. Spermidine synthase, EC 2.5.1.16
   S-Adenosylmethioninamine + Putrescine => 5-Methylthioadenosine + H+ + Spermidine  (cytosol)
   Genes: WP_006890593.1 or WP_006890915.1

25. Methylthioadenosine nucleosidase, EC 3.2.2.9
   5-Methylthioadenosine + H2O => 5-Methylthio-D-ribose + Adenine  (cytosol)
   Genes: WP_006889891.1

26. 5  methylthioadenosine phosphorylase, EC 2.4.2.28
   5-Methylthioadenosine + Phosphate => Adenine + 5-Methylthio-5-deoxy-D-ribose 1-phosphate  (cytosol)
   Genes: WP_006892765.1

27. 5-methylthioribose-1-phosphate isomerase, EC 5.3.1.23
   5-Methylthio-5-deoxy-D-ribose 1-phosphate <=> 5-Methylthio-5-deoxy-D-ribulose 1-phosphate  (cytosol)
   Genes: WP_006893083.1

28. 5-Methylthio-5-deoxy-D-ribulose 1-phosphate dehydratase, EC 4.2.1.109
   5-Methylthio-5-deoxy-D-ribulose 1-phosphate => H2O + 2,3-diketo-5-methylthio-1-phosphopentane  (cytosol)
   Genes: WP_006891279.1

29. 2,3-diketo-5-methylthio-1-phosphopentane degradation reaction
   H2O + O2 + 2,3-diketo-5-methylthio-1-phosphopentane => Formate + 2 H+ + Phosphate + 2-keto-4-methylthiobutyrate  (cytosol)

30. Aminopeptidase (pro-gly)
   H2O + L-Prolinylglycine => Glycine + L-Proline  (cytosol)
   Genes: WP_006890752.1 or WP_006891921.1

31. Arginine decarboxylase, EC 4.1.1.19
   L-Arginine + H+ => Agmatine + CO2  (periplasm)
   Genes: WP_006890917.1

32. Carbamoyl-phosphate synthase (glutamine-hydrolysing), EC 6.3.5.5
   2 ATP + L-Glutamine + H2O + Bicarbonate => 2 ADP + Carbamoyl phosphate + L-Glutamate + 2 H+ + Phosphate  (cytosol)
   Genes: WP_006892335.1 or WP_006892336.1 or (WP_006892335.1 and WP_006892336.1)

Subsystem: Arginine and proline metabolism